# Hymenobacter sedentarius DG5B

Carbohydrate-active enzymes of this genome, by CAZy family (locus or protein name [GenBank protein]).
Taxonomy ID: 1411621
Lineage: cellular organisms; Bacteria; Pseudomonadati; FCB group; Bacteroidota/Chlorobiota group; Bacteroidota; Cytophagia; Cytophagales; Hymenobacteraceae; Hymenobacter
Glycoside Hydrolases (GH) in 92 proteins; GlycosylTransferases (GT) in 71 proteins; Polysaccharide Lyases (PL) in 5 proteins; Carbohydrate Esterases (CE) in 11 proteins; Carbohydrate-Binding Modules (CBM) in 17 proteins

GH1 (4): AUC43_00485 [ALW83712.1]; AUC43_07405 [ALW84932.1]; AUC43_15505 [ALW87397.1]; AUC43_08960 [ALW85213.1]
GH2 (6): AUC43_14975 [ALW86272.1]; AUC43_09505 [ALW85310.1]; AUC43_09430 [ALW85295.1]; AUC43_09395 [ALW85290.1]; AUC43_00355 [ALW83688.1]; AUC43_18635 [ALW86918.1]
GH3 (5): AUC43_06775 [ALW84815.1]; AUC43_07710 [ALW84988.1]; AUC43_11200 [ALW85608.1]; AUC43_16980 [ALW87427.1]; AUC43_19540 [ALW87073.1]
GH5 (1): AUC43_19220 [ALW87464.1]
GH10 (1): AUC43_16960 [ALW87426.1]
GH13 (10): AUC43_10945 [ALW85562.1]; AUC43_19510 [ALW87067.1]; AUC43_03380 [ALW84220.1]; AUC43_16940 [ALW86617.1]; AUC43_08175 [ALW85069.1]; AUC43_08360 [ALW85101.1]; AUC43_00930 [ALW87157.1]; AUC43_03390 [ALW84222.1]; AUC43_11025 [ALW85577.1]; AUC43_03895 (fragment) [ALW87212.1]
GH15 (1): AUC43_13785 [ALW86067.1]
GH16 (4): AUC43_06785 [ALW84817.1]; AUC43_06780 (fragment) [ALW84816.1]; AUC43_04960 [ALW84490.1]; AUC43_09515 (fragment) [ALW85311.1]
GH20 (1): AUC43_10605 [ALW85502.1]
GH23+CBM50+CBM50+CBM50 (2): AUC43_09715 [ALW85346.1]; AUC43_05315 [ALW84553.1]
GH25 (1): AUC43_03340 [ALW84213.1]
GH28 (1): AUC43_09265 [ALW85269.1]
GH30 (1): AUC43_17120 [ALW86648.1]
GH31 (1): AUC43_05710 [ALW84623.1]
GH32 (1): AUC43_03315 [ALW84208.1]
GH35 (3): AUC43_09025 [ALW85225.1]; AUC43_09475 (fragment) [ALW85304.1]; AUC43_16990 [ALW86624.1]
GH36 (1): AUC43_05535 [ALW84593.1]
GH37 (2): AUC43_11260 [ALW85620.1]; AUC43_03905 [ALW84314.1]
GH43 (10): AUC43_05490 [ALW84585.1]; AUC43_07800 [ALW85004.1]; AUC43_19225 [ALW87465.1]; AUC43_19215 [ALW87463.1]; AUC43_05550 [ALW87245.1]; AUC43_05540 [ALW87244.1]; AUC43_09480 [ALW85305.1]; AUC43_09405 [ALW85291.1]; AUC43_02930 [ALW84144.1]; AUC43_19240 [ALW87023.1]
GH43+CBM13 (1): AUC43_05495 [ALW84586.1]
GH43+CBM32 (1): AUC43_07715 [ALW87272.1]
GH43+CBM91 (2): AUC43_01960 [ALW83970.1]; AUC43_02795 [ALW84118.1]
GH43+CBMnc (1): AUC43_19245 [ALW87466.1]
GH43+GH43 (1): AUC43_09500 [ALW85309.1]
GH51 (2): AUC43_16965 [ALW86621.1]; AUC43_05520 [ALW84591.1]
GH53 (1): AUC43_14215 (fragment) [ALW86145.1]
GH65 (1): AUC43_03900 [ALW84313.1]
GH67 (1): AUC43_17010 [ALW86627.1]
GH92 (1): AUC43_18025 [ALW87440.1]
GH97 (1): AUC43_01085 [ALW87160.1]
GH105 (3): AUC43_01980 [ALW83973.1]; AUC43_09465 [ALW85302.1]; AUC43_09250 [ALW85266.1]
GH106 (1): AUC43_09255 [ALW85267.1]
GH113 (1): AUC43_17795 [ALW87438.1]
GH115 (1): AUC43_16955 [ALW86620.1]
GH117 (1): AUC43_09415 [ALW85292.1]
GH127 (1): AUC43_05530 [ALW84592.1]
GH136 (1): AUC43_13780 [ALW86066.1]
GH144 (1): AUC43_07720 [ALW84989.1]
GH147 (1): AUC43_18630 [ALW86917.1]
GH154 (2): AUC43_09495 [ALW85308.1]; AUC43_09460 [ALW85301.1]
GH158 (1): AUC43_13770 [ALW86064.1]
GH159 (1): AUC43_09400 [ALW87295.1]
GH171 (1): AUC43_16845 [ALW86600.1]
GHnc (1): AUC43_11130 [ALW85594.1]
GT2 (33): AUC43_07820 [ALW85007.1]; AUC43_19700 (fragment) [ALW87102.1]; AUC43_19770 [ALW87116.1]; AUC43_00705 [ALW83753.1]; AUC43_12630 (fragment) [ALW85864.1]; AUC43_11425 [ALW85644.1]; AUC43_17845 [ALW86777.1]; AUC43_13570 [ALW87361.1]; AUC43_04970 [ALW84492.1]; AUC43_13565 [ALW86026.1]; AUC43_19670 [ALW87096.1]; AUC43_11670 (fragment) [ALW85687.1]; AUC43_03400 [ALW84223.1]; AUC43_19760 [ALW87114.1]; AUC43_04930 [ALW84484.1]; AUC43_16160 [ALW86486.1]; AUC43_19780 [ALW87118.1]; AUC43_01380 [ALW83872.1]; AUC43_19810 [ALW87124.1]; AUC43_19755 (fragment) [ALW87113.1]; AUC43_19765 [ALW87115.1]; AUC43_11780 [ALW85706.1]; AUC43_14870 [ALW86255.1]; AUC43_16585 [ALW86554.1]; AUC43_17450 [ALW87435.1]; AUC43_13660 [ALW86043.1]; AUC43_19680 [ALW87098.1]; AUC43_19715 [ALW87105.1]; AUC43_11455 [ALW85650.1]; AUC43_19830 [ALW87127.1]; AUC43_18005 [ALW86809.1]; AUC43_13070 [ALW85945.1]; AUC43_02700 [ALW84101.1]
GT2+GHnc (1): AUC43_13775 [ALW86065.1]
GT3 (1): AUC43_11575 [ALW85670.1]
GT4 (10): AUC43_11765 [ALW85704.1]; AUC43_14875 [ALW86256.1]; AUC43_02090 [ALW83994.1]; AUC43_19675 [ALW87097.1]; AUC43_11430 [ALW85645.1]; AUC43_02670 [ALW84097.1]; AUC43_16925 [ALW86614.1]; AUC43_19545 [ALW87074.1]; AUC43_12910 [ALW87347.1]; AUC43_05365 [ALW84563.1]
GT4+CE4 (1): AUC43_00395 [ALW83696.1]
GT5 (1): AUC43_04265 (fragment) [ALW84371.1]
GT9 (4): AUC43_11435 [ALW85646.1]; AUC43_09790 [ALW85359.1]; AUC43_07825 [ALW85008.1]; AUC43_09690 [ALW85341.1]
GT19 (1): AUC43_11320 [ALW85630.1]
GT20 (1): AUC43_18600 [ALW86911.1]
GT28 (1): AUC43_16205 [ALW86494.1]
GT30 (1): AUC43_13250 [ALW85970.1]
GT35 (1): AUC43_03370 [ALW84218.1]
GT51 (5): AUC43_03700 [ALW87207.1]; AUC43_09855 [ALW87301.1]; AUC43_14060 [ALW86118.1]; AUC43_00450 [ALW83705.1]; AUC43_11445 [ALW85648.1]
GT75 (1): AUC43_19815 [ALW87125.1]
GT119 (2): AUC43_01700 [ALW83930.1]; AUC43_16210 [ALW86495.1]
GT121 (2): AUC43_07960 [ALW85030.1]; AUC43_13800 [ALW86070.1]
GTnc (5): AUC43_13995 [ALW86106.1]; AUC43_00235 [ALW83669.1]; AUC43_19750 [ALW87112.1]; AUC43_19690 [ALW87100.1]; AUC43_19660 [ALW87094.1]
PL1 (1): AUC43_07755 (fragment) [ALW84995.1]
PL10 (1): AUC43_01935 [ALW87175.1]
PL11 (1): AUC43_09375 [ALW87294.1]
PL22 (1): AUC43_09245 [ALW85265.1]
PLnc (1): AUC43_09390 [ALW85289.1]
CE4 (1): AUC43_11775 [ALW87334.1]
CE8 (2): AUC43_19460 [ALW87057.1]; AUC43_19455 [ALW87056.1]
CE11 (1): AUC43_14835 [ALW86249.1]
CE12 (3): AUC43_09385 [ALW85288.1]; AUC43_09380 [ALW85287.1]; AUC43_09410 [ALW87296.1]
CE12+GH28 (1): AUC43_01985 [ALW83974.1]
CE14 (1): AUC43_14630 [ALW86213.1]
CE20 (1): AUC43_16985 [ALW87428.1]
CBM13 (1): AUC43_16395 [ALW86523.1]
CBM20+CBM20+GH77 (1): AUC43_07265 [ALW84906.1]
CBM48+GH13 (2): AUC43_11595 [ALW85674.1]; AUC43_10990 [ALW85570.1]
CBM50 (2): AUC43_05425 [ALW84574.1]; AUC43_14635 [ALW87381.1]
CBM50+CBM50 (1): AUC43_18260 [ALW86849.1]
CBM98+CBM48+GH13 (1): AUC43_15900 [ALW86438.1]
CBM103 (1): AUC43_06790 [ALW84818.1]